EMBL GEMs actinobacterium LLX17: Lipids
Organism: actinobacterium LLX17
5 reactions and 4 genes.
The model file names no subsystems; reactions are grouped by the subsystem or pathway that their identifiers have in BiGG, VMH, KEGG or MetaCyc, so a group may be only a fragment of its pathway.

1. Acetyl CoA C acyltransferase  decanoyl CoA (ACACT5r_1), EC 2.3.1.16
   Acetyl-CoA + Decanoyl CoA <=> 3-Oxododecanoyl-CoA + CoA  (cytosol)
   Genes: WP_023645374.1

2. Acetyl CoA C acyltransferase  dodecanoyl CoA (ACACT6r_1)
   Acetyl-CoA + Dodecanoyl CoA n C120CoA <=> 3-Oxotetradecanoyl-CoA + CoA  (cytosol)
   Genes: WP_023645374.1

3. Acyl CoA dehydrogenase  2 methylbutnoyl CoA (ACOAD20), EC 1.3.99.2
   O2 + 2 2-Methylbutanoyl-CoA => 2 H2O + 2 Trans-2-Methylbut-2-enoyl-CoA  (cytosol)
   Genes: WP_023646856.1

4. Acyl CoA dehydrogenase  decanoyl CoA (ACOAD4_1), EC 1.1.1, 1.3.99.3
   NAD+ + Decanoyl CoA <=> Trans-Dec-2-enoyl-CoA + H+ + NADH  (cytosol)
   Genes: WP_023647379.1 or WP_038273590.1

5. Acyl CoA dehydrogenase  dodecanoyl CoA (ACOAD5_1)
   NAD+ + Dodecanoyl CoA n C120CoA <=> H+ + NADH + Trans Dodec 2 enoyl CoA  (cytosol)
   Genes: WP_023647379.1 or WP_038273590.1